A KEGG organism pathway
Organism: Myxococcus faecalis (Prokaryotes > Bacteria > Myxococcota > Myxococcus)
Genes are placed on KEGG's reference pathway by orthology. The organism may not use every step.
Only part of this genome's gene assignments is listed here.

Reactions:
- Phosphatidylserine => Phosphatidylethanolamine. Phosphatidylserine <=> Phosphatidylethanolamine + CO2 (R02055, EC 4.1.1.65). Catalysed by phosphatidylserine decarboxylase: asd (VZP55_31900).
- sn-Glycerol 3-phosphate <=> Glycerone phosphate. sn-Glycerol 3-phosphate + FAD <=> Glycerone phosphate + FADH2 (R00848, EC 1.1.5.3). Catalysed by glycerol-3-phosphate dehydrogenase: glpD (VZP55_11795).
- CDP-diacylglycerol => Phosphatidylglycerophosphate. CDP-diacylglycerol + sn-Glycerol 3-phosphate <=> CMP + Phosphatidylglycerophosphate (R01801, EC 2.7.8.5). Catalysed by CDP-diacylglycerol---glycerol-3-phosphate 3-phosphatidyltransferase: VZP55_11955.
- Phosphatidylglycerol => Cardiolipin. 2 Phosphatidylglycerol <=> Cardiolipin + Glycerol (R07390, EC 2.7.8.-). Catalysed by cardiolipin synthase A/B: VZP55_17210.

The pathway described above: Glycerophospholipid metabolism - Myxococcus faecalis
KEGG pathway mfae00564
Class: Metabolism > Lipid metabolism

Modules complete in this genome:
- Phosphatidylethanolamine (PE) biosynthesis, PA => PS => PE (M00093)
